Isopentenyl diphosphate biosynthesis via DXP pathway in Falsochrobactrum ovis

Class: Isoprenoid biosynthesis. Proteins placed by automatic annotation (unreviewed entries).

Sub-pathway: isopentenyl diphosphate from 1-deoxy-D-xylulose 5-phosphate
Step 3 of 6: 4-(cytidine 5'-diphospho)-2-C-methyl-D-erythritol kinase (EC 2.7.1.148). Genes: ispE (C7374_101556, A0A364JZR5)
  4-CDP-2-C-methyl-D-erythritol + ATP = 4-CDP-2-C-methyl-D-erythritol 2-phosphate + ADP + H(+) [RHEA:18437]
Step 4 of 6: 2-C-methyl-D-erythritol 2,4-cyclodiphosphate synthase (EC 4.6.1.12); 2-C-methyl-D-erythritol 4-phosphate cytidylyltransferase (EC 2.7.7.60). Genes: ispDF (C7374_102382, A0A364JY42)
  4-CDP-2-C-methyl-D-erythritol 2-phosphate = 2-C-methyl-D-erythritol 2,4-cyclic diphosphate + CMP [RHEA:23864]
  2-C-methyl-D-erythritol 4-phosphate + CTP + H(+) = 4-CDP-2-C-methyl-D-erythritol + diphosphate [RHEA:13429]
Step 5 of 6: (E)-4-hydroxy-3-methylbut-2-enyl-diphosphate synthase (flavodoxin) (EC 1.17.7.3). Genes: ispG (C7374_104107, A0A364JVX5)
  (2E)-4-hydroxy-3-methylbut-2-enyl diphosphate + oxidized [flavodoxin] + H2O + 2 H(+) = 2-C-methyl-D-erythritol 2,4-cyclic diphosphate + reduced [flavodoxin] [RHEA:43604]
Step 6 of 6: 4-hydroxy-3-methylbut-2-enyl diphosphate reductase (EC 1.17.7.4). Genes: ispH (C7374_101629, A0A364JZX5)
  dimethylallyl diphosphate + 2 oxidized [2Fe-2S]-[ferredoxin] + H2O = (2E)-4-hydroxy-3-methylbut-2-enyl diphosphate + 2 reduced [2Fe-2S]-[ferredoxin] + 2 H(+) [RHEA:24825]
  isopentenyl diphosphate + 2 oxidized [2Fe-2S]-[ferredoxin] + H2O = (2E)-4-hydroxy-3-methylbut-2-enyl diphosphate + 2 reduced [2Fe-2S]-[ferredoxin] + 2 H(+) [RHEA:24488]
